UMP biosynthesis via salvage pathway in Mycolicibacterium hassiacum DSM 44199

Class: Pyrimidine metabolism. Proteins placed by automatic annotation (unreviewed entries).

Sub-pathway: UMP from uracil
Step 1 of 1: uracil phosphoribosyltransferase (EC 2.4.2.9). Genes: upp (C731_4282, K5BCS3)
  UMP + diphosphate = 5-phospho-alpha-D-ribose 1-diphosphate + uracil [RHEA:13017]
